Vibrio parahaemolyticus FB-11

Carbohydrate-active enzymes of this genome, by CAZy family (locus or protein name [GenBank protein]).
Taxonomy ID: 670
Lineage: cellular organisms; Bacteria; Pseudomonadati; Pseudomonadota; Gammaproteobacteria; Vibrionales; Vibrionaceae; Vibrio; Vibrio harveyi group
Glycoside Hydrolases (GH) in 44 proteins; GlycosylTransferases (GT) in 34 proteins; Polysaccharide Lyases (PL) in 3 proteins; Carbohydrate Esterases (CE) in 3 proteins; Auxiliary Activitys (AA) in 2 proteins; Carbohydrate-Binding Modules (CBM) in 20 proteins

GH1 (1): KBU60_19380 (AscB) [QUD95387.1]
GH2 (2): KBU60_03510 (EbgA) [QUD92998.1]; KBU60_18575 [QUD95233.1]
GH3 (1): KBU60_12805 (NagZ) [QUD91887.1]
GH4 (2): KBU60_20575 [QUD94128.1]; KBU60_02260 [QUD92786.1]
GH5 (1): KBU60_03545 [QUD93004.1]
GH9 (1): KBU60_03105 [QUD92922.1]
GH13 (7): KBU60_18150 [QUD95149.1]; KBU60_23425 (AmyS) [QUD94663.1]; KBU60_20940 [QUD94197.1]; KBU60_11885 (TreC) [QUD91721.1]; KBU60_00040 [QUD92417.1]; KBU60_21055 [QUD94218.1]; KBU60_20830 [QUD94176.1]
GH18 (1): KBU60_22570 [QUD94499.1]
GH18+CBM5 (1): KBU60_20070 [QUD94031.1]
GH19+CBM5 (1): KBU60_12425 [QUD91821.1]
GH20 (2): KBU60_03095 [QUD92920.1]; KBU60_11565 [QUD91680.1]
GH23 (5): KBU60_12775 (SltY) [QUD91881.1]; KBU60_12750 [QUD93914.1]; KBU60_19010 [QUD95316.1]; KBU60_12110 (MltF) [QUD91766.1]; KBU60_02390 (MltC) [QUD92792.1]
GH23+CBM50+CBM50+CBM50 (1): KBU60_04140 [QUD93117.1]
GH36 (1): KBU60_09585 [QUD91304.1]
GH63 (1): KBU60_19840 (YgjK) [QUD93986.1]
GH73 (1): KBU60_11435 (FlgJ) [QUD91655.1]
GH77 (1): KBU60_20925 (MalQ) [QUD94195.1]
GH94 (1): KBU60_03090 [QUD92919.1]
GH102 (1): KBU60_03665 (MltA) [QUD93026.1]
GH103 (1): KBU60_11035 [QUD91575.1]
GHnc (5): KBU60_02855 [QUD92875.1]; KBU60_07840 [QUD93789.1]; KBU60_10905 [QUD91552.1]; KBU60_05260 (MltG) [QUD93331.1]; KBU60_11840 [QUD91712.1]
GT1 (1): KBU60_13705 [QUD92060.1]
GT2 (8): KBU60_05400 [QUD93359.1]; KBU60_14435 [QUD92203.1]; KBU60_08160 [QUD91043.1]; KBU60_14440 [QUD92204.1]; KBU60_14385 [QUD92193.1]; KBU60_10960 [QUD91562.1]; KBU60_18405 [QUD95200.1]; KBU60_14520 [QUD93923.1]
GT4 (9): KBU60_14280 [QUD92173.1]; KBU60_08125 [QUD91036.1]; KBU60_08155 [QUD91042.1]; KBU60_14375 [QUD92191.1]; KBU60_21955 [QUD94387.1]; KBU60_08120 [QUD91035.1]; KBU60_21970 [QUD94390.1]; KBU60_08130 [QUD91037.1]; KBU60_14250 [QUD92167.1]
GT5 (1): KBU60_10295 (GlgA) [QUD91440.1]
GT9 (2): KBU60_14360 (WaaF) [QUD92188.1]; KBU60_14430 [QUD92202.1]
GT19 (1): KBU60_04095 (LpxB) [QUD93108.1]
GT25 (1): KBU60_14370 [QUD92190.1]
GT28 (1): KBU60_13205 (MurG) [QUD91964.1]
GT30 (1): KBU60_14365 (WaaA) [QUD92189.1]
GT35 (1): KBU60_20920 [QUD94194.1]
GT51 (3): KBU60_03040 (MrcB) [QUD92909.1]; KBU60_20935 (MtgA) [QUD94196.1]; KBU60_01630 [QUD92679.1]
GT119 (3): KBU60_13210 (FtsW) [QUD91965.1]; KBU60_11835 (RodA) [QUD91711.1]; KBU60_20250 (RodA) [QUD94066.1]
GT121 (1): KBU60_08140 [QUD91039.1]
GTnc (1): KBU60_08145 [QUD91040.1]
PL9 (1): KBU60_19920 [QUD94002.1]
PL22 (1): KBU60_19910 [QUD94000.1]
PLnc (1): KBU60_14255 [QUD92168.1]
CE4+CBM12+CBM12 (1): KBU60_02240 (CoD) [QUD92782.1]
CE9 (1): KBU60_11250 (NagA) [QUD91618.1]
CE11 (1): KBU60_13180 (LpxC) [QUD91959.1]
AA10+CBM5 (1): KBU60_19890 [QUD93996.1]
AA10+CBM73 (1): KBU60_21030 (GbpA) [QUD94213.1]
CBM5+CBM73 (1): KBU60_07360 [QUD93696.1]
CBM5+CBM73+GH18 (1): KBU60_03930 [QUD93076.1]
CBM5+GH18+CBM5 (1): KBU60_16320 [QUD94810.1]
CBM34+GH13 (1): KBU60_05125 (MalZ) [QUD93305.1]
CBM41+CBM48+GH13 (1): KBU60_20840 (PulA) [QUD94178.1]
CBM48+GH13 (2): KBU60_20810 (GlgX) [QUD94172.1]; KBU60_20930 (GlgB) [QUD95447.1]
CBM50 (2): KBU60_15345 [QUD92362.1]; KBU60_02740 [QUD92859.1]
CBM50+CBM50+CBM50 (1): KBU60_01320 [QUD92618.1]
CBM69 (1): KBU60_20825 [QUD94175.1]